Organism: Aciduliprofundum boonei T469. Proteins placed by automatic annotation (unreviewed entries).

Sub-pathway: UDP-N-acetyl-alpha-D-glucosamine from N-acetyl-alpha-D-glucosamine 1-phosphate
Step 1 of 1: UDP-N-acetylglucosamine diphosphorylase (EC 2.7.7.23); glucosamine-1-phosphate N-acetyltransferase (EC 2.3.1.157). Genes: Aboo_0280 (D3TC06)
  N-acetyl-alpha-D-glucosamine 1-phosphate + UTP + H(+) = UDP-N-acetyl-alpha-D-glucosamine + diphosphate [RHEA:13509]
  alpha-D-glucosamine 1-phosphate + acetyl-CoA = N-acetyl-alpha-D-glucosamine 1-phosphate + CoA + H(+) [RHEA:13725]

Pathway: UDP-N-acetyl-alpha-D-glucosamine biosynthesis (nucleotide-sugar biosynthesis) in Aciduliprofundum boonei T469.
